Organism: Homo sapiens
Evidence: text mining, prediction, high-throughput screens or automatic expansion of pathway diagrams; not curated as such by hand

Text-mined or predicted regulation:
Transcription factors without a cited paper, each regulates transcription of [this gene product]: CEBPA, HNF4A [HOCOMOCO, PAZAR, DoRothEA confidence C]; CTCF [ARACNe-GTEx, PAZAR, DoRothEA confidence D]; E2F4, EGR1, ESR1, ETS1, FOXA1, GATA3, SPI1, STAT1, TFAP2C [PAZAR, DoRothEA confidence D]; EP300 [ENCODE-distal]; ESR2 [ReMap, DoRothEA confidence D]; HES1 [JASPAR, ReMap, DoRothEA confidence C]

Target: SNX6
Identifier: Q9UNH7
Protein name: Sorting nexin-6